Organism: Carica papaya
Source: PapayaCyc enzyme list, placed on PMN pathways by enzyme name (computationally predicted pathway/genome database)

Reaction steps:
1. a [glycerolipid]-palmitate + dioxygen + 2 reduced ferredoxin [iron-sulfur] cluster + 2 H+ => a [glycerolipid]-(7Z)-hexadecenoate + 2 H2O + 2 oxidized ferredoxin [iron-sulfur] cluster (EC 1.14.19.42)
   enzyme: palmitoyl-lipid 7-desaturase, encoded by EVM.TU.SUPERCONTIG_10.266
2. a [glycerolipid]-(7Z)-hexadecenoate + 2 reduced ferredoxin [iron-sulfur] cluster + dioxygen + 2 H+ => a [glycerolipid]-(7Z,10Z)-hexadecadienoate + 2 oxidized ferredoxin [iron-sulfur] cluster + 2 H2O (EC 1.14.19.23)
   no enzyme is linked to this step in the database
3. a [glycerolipid]-(7Z,10Z)-hexadecadienoate + dioxygen + 2 reduced ferredoxin [iron-sulfur] cluster + 2 H+ => a [glycerolipid]-(7Z,10Z,13Z)-hexadecatrienoate + 2 H2O + 2 oxidized ferredoxin [iron-sulfur] cluster (EC 1.14.19.35)
   enzyme: (7Z,10Z)-hexadecadienoyl-lipid 13-desaturase, encoded by EVM.TU.SUPERCONTIG_11.119

Genes (2): EVM.TU.SUPERCONTIG_10.266, EVM.TU.SUPERCONTIG_11.119

Pathway name: (7Z,10Z,13Z)-hexadecatrienoate biosynthesis

Identifier: PWY-7590
Pathway class: Polyunsaturated Fatty Acid Biosynthesis
Evidence in the reference record: computational

Summary (from the reference record of this pathway):
Plants that accumulate (7Z,10Z,13Z)-hexadeca-7,10,13-trienoate are termed 16:3 plants and include Brassica napus (rape), Spinacia oleracea (spinach), and Arabidopsis thaliana. In these plants, (7Z,10Z,13Z)-hexadeca-7,10,13-trienoate is the second-most-abundant fatty acid after α-linolenate, and can comprise up to 30% of the total fatty acid [PMID 3741384]. This polyunsaturated fatty acid is confined to the sn-2 position of monogalactosyldiacylglycerol (MGDG) and is a functional component of thylakoid membranes. (7Z,10Z,13Z)-Hexadecatrienoate is produced from palmitate which is incorporated into the lipid in a three-step desaturation pathway. The three desaturation reactions are catalyzed sequentially by ADS3, FAD6 [PMID 15377388], and FAD7 [PMID 8226956] or FAD8 [PMID 12232435].
